Solute transport > carrier-mediated transport > VIT family > metal cation transporter (MEB)
Helianthus annuus, MapMan bin assignment (PLAZA 5.0)

Identifier: 24.2.12.2
Parent bin: Solute transport > carrier-mediated transport > VIT family

Genes assigned to this bin (7):
- HanXRQChr01g0002711
- HanXRQChr01g0015261
- HanXRQChr07g0187591
- HanXRQChr07g0187611
- HanXRQChr09g0238581
- HanXRQChr09g0252091
- HanXRQChr10g0279501
